MapMan bin: Cytoskeleton organisation > microtubular network > microtubule Tubulin heterodimer formation > Augmin gamma-Tubulin Ring Complex recruiting complex > component AUG2
Species: Solanum lycopersicum
Database: MapMan bin assignment (PLAZA 5.0)
Identifier: 20.1.2.2.2
Parent bin: Cytoskeleton organisation > microtubular network > microtubule Tubulin heterodimer formation > Augmin gamma-Tubulin Ring Complex recruiting complex

Genes assigned to this bin (1):
- LOC101248799 (AUGMIN subunit 2)
